# Peptidoglycan biosynthesis - Rhodoblastus sp. SSC7
KEGG pathway rhj00550
Organism: Rhodoblastus sp. SSC7 (Prokaryotes > Bacteria > Alphaproteobacteria > Rhodoblastus)
The steps and any description are KEGG's general ones. This genome's genes are matched to them by orthology.
Only part of this genome's gene assignments is listed here.
Class: Metabolism > Glycan biosynthesis and metabolism

Peptidoglycan is a macromolecule made of long aminosugar strands cross-linked by short peptides. It forms the cell wall in bacteria surrounding the cytoplasmic membrane. The glycan strands are typically comprised of repeating N-acetylglucosamine (GlcNAc) and N-acetylmuramic acid (MurNAc) disaccharides. Each MurNAc is linked to a peptide of three to five amino acid residues. Disaccharide subunits are first assembled on the cytoplasmic side of the bacterial membrane on a polyisoprenoid anchor (lipid I and II). Polymerization of disaccharide subunits by transglycosylases and cross-linking of glycan strands by transpeptidases occur on the other side of the membrane. Bacterial cell wall biosynthesis inhibitors form a major class of antibiotics.

## Reactions
UDP-N-acetyl-alpha-D-glucosamine => UDP-N-acetyl-3-(1-carboxyvinyl)-D-glucosamine. Phosphoenolpyruvate + UDP-N-acetyl-alpha-D-glucosamine <=> UDP-N-acetyl-3-(1-carboxyvinyl)-D-glucosamine + Orthophosphate (R00660, EC 2.5.1.7). Catalysed by UDP-N-acetylglucosamine 1-carboxyvinyltransferase: murA (HZY79_03085).
UDP-N-acetyl-3-(1-carboxyvinyl)-D-glucosamine => UDP-N-acetylmuramate. UDP-N-acetylmuramate + NAD+ <=> UDP-N-acetyl-3-(1-carboxyvinyl)-D-glucosamine + NADH + H+ (R03191, EC 1.3.1.98). Catalysed by UDP-N-acetylmuramate dehydrogenase: murB (HZY79_10485).
UDP-N-acetylmuramate => UDP-N-acetylmuramoyl-L-alanine. ATP + UDP-N-acetylmuramate + L-Alanine <=> ADP + Orthophosphate + UDP-N-acetylmuramoyl-L-alanine (R03193, EC 6.3.2.8). Catalysed by UDP-N-acetylmuramate--alanine ligase: HZY79_10480.
UDP-N-acetylmuramoyl-L-alanine => UDP-N-acetylmuramoyl-L-alanyl-D-glutamate. ATP + UDP-N-acetylmuramoyl-L-alanine + D-Glutamate <=> ADP + Orthophosphate + UDP-N-acetylmuramoyl-L-alanyl-D-glutamate (R02783, EC 6.3.2.9). Catalysed by UDP-N-acetylmuramoylalanine--D-glutamate ligase: HZY79_10465.
UDPMurNAc(oyl-L-Ala-D-gamma-Glu-L-Lys-D-Ala-D-Ala) + di-trans,poly-cis-Undecaprenyl phosphate => MurAc(oyl-L-Ala-D-gamma-Glu-L-Lys-D-Ala-D-Ala)-diphospho-undecaprenol. UDPMurNAc(oyl-L-Ala-D-gamma-Glu-L-Lys-D-Ala-D-Ala) + di-trans,poly-cis-Undecaprenyl phosphate <=> UMP + MurAc(oyl-L-Ala-D-gamma-Glu-L-Lys-D-Ala-D-Ala)-diphospho-undecaprenol (R05629, EC 2.7.8.13). Catalysed by phospho-N-acetylmuramoyl-pentapeptide-transferase: HZY79_10460.
UDP-N-acetylmuramoyl-L-alanyl-D-glutamyl-6-carboxy-L-lysyl-D-alanyl-D-alanine + di-trans,poly-cis-Undecaprenyl phosphate => Undecaprenyl-diphospho-N-acetylmuramoyl-L-alanyl-D-glutamyl-meso-2,6-diaminopimeloyl-D-alanyl-D-alanine. UDP-N-acetylmuramoyl-L-alanyl-D-glutamyl-6-carboxy-L-lysyl-D-alanyl-D-alanine + di-trans,poly-cis-Undecaprenyl phosphate <=> UMP + Undecaprenyl-diphospho-N-acetylmuramoyl-L-alanyl-D-glutamyl-meso-2,6-diaminopimeloyl-D-alanyl-D-alanine (R05630, EC 2.7.8.13). Catalysed by phospho-N-acetylmuramoyl-pentapeptide-transferase: HZY79_10460.
UDP-N-acetyl-3-(1-carboxyvinyl)-D-glucosamine => UDP-N-acetylmuramate. UDP-N-acetylmuramate + NADP+ <=> UDP-N-acetyl-3-(1-carboxyvinyl)-D-glucosamine + NADPH + H+ (R03192, EC 1.3.1.98). Catalysed by UDP-N-acetylmuramate dehydrogenase: murB.
D-Alanine <=> D-Alanyl-D-alanine. ATP + 2 D-Alanine <=> ADP + Orthophosphate + D-Alanyl-D-alanine (R01150, EC 6.3.2.4). Catalysed by D-alanine-D-alanine ligase: HZY79_10495.
trans,trans-Farnesyl diphosphate => di-trans,poly-cis-Undecaprenyl diphosphate. trans,trans-Farnesyl diphosphate + 8 Isopentenyl diphosphate <=> di-trans,poly-cis-Undecaprenyl diphosphate + 8 Diphosphate (R06447, EC 2.5.1.31). Catalysed by undecaprenyl diphosphate synthase: HZY79_13305.
di-trans,poly-cis-Undecaprenyl diphosphate => di-trans,poly-cis-Undecaprenyl phosphate. di-trans,poly-cis-Undecaprenyl diphosphate + H2O <=> di-trans,poly-cis-Undecaprenyl phosphate + Orthophosphate (R05627, EC 3.6.1.27). Catalysed by undecaprenyl-diphosphatase: HZY79_01275.

## Other genes on the map
mtgA (HZY79_04465): monofunctional biosynthetic peptidoglycan transglycosylase [K03814; EC 2.4.99.28]
HZY79_03250: PBP1A family penicillin-binding protein [K05366; EC 2.4.99.28, 3.4.16.4]
HZY79_12620: penicillin-binding protein 1A [K05366; EC 2.4.99.28, 3.4.16.4]
pbpC (HZY79_00225): penicillin-binding protein 1C [K05367; EC 2.4.99.28]
HZY79_12010: dTMP kinase [K07258; EC 3.4.16.4]
